L-cysteine biosynthesis in Rhizobium deserti

Class: Amino-acid biosynthesis. Proteins placed by automatic annotation (unreviewed entries).

Sub-pathway: L-cysteine from L-serine
Step 1 of 2: serine O-acetyltransferase (EC 2.3.1.30). Genes: cysE (E2F50_00965, A0A4R5UM08)
  L-serine + acetyl-CoA = O-acetyl-L-serine + CoA [RHEA:24560]
